Organism: Treponema porcinum. Proteins placed by automatic annotation (unreviewed entries).

Sub-pathway: phenylpyruvate from prephenate
Step 1 of 1: prephenate dehydratase (EC 4.2.1.51); chorismate mutase (EC 5.4.99.5). Genes: pheA (SAMN02745149_00232, A0A1T4JHW9)
  prephenate + H(+) = 3-phenylpyruvate + CO2 + H2O [RHEA:21648]
  chorismate = prephenate [RHEA:13897]

Pathway: L-phenylalanine biosynthesis (amino-acid biosynthesis) in Treponema porcinum.
